Pathway: Biosynthesis of various antibiotics - Prodigiosinella confusarubida ATCC 39006
KEGG pathway sera00998
Organism: Prodigiosinella confusarubida ATCC 39006 (Prokaryotes > Bacteria > Enterobacteria > Prodigiosinella)
Projected from a reference pathway through KEGG orthologs, so not all of it need apply to this organism.
Class: Metabolism > Biosynthesis of other secondary metabolites

Reactions
- Anthraniloyl-CoA => 2-Methylquinolin-4-ol. Anthraniloyl-CoA + 2 Malonyl-CoA <=> 2-Methylquinolin-4-ol + 3 CO2 + 3 CoA (R12049, EC 2.3.1.-). Catalysed by acyl carrier protein: Ser39006_002610, Ser39006_002615, Ser39006_011790.
- O-Phospho-L-serine => N-[(2S)-2-Amino-2-carboxyethyl]-L-glutamate. O-Phospho-L-serine + L-Glutamate <=> N-[(2S)-2-Amino-2-carboxyethyl]-L-glutamate + Orthophosphate (R11705, EC 2.5.1.140). Catalysed by N-(2-amino-2-carboxyethyl)-L-glutamate synthase: Ser39006_012170.
